Protein lipoylation via endogenous pathway in Salipiger thiooxidans

Class: Protein modification. Proteins placed by automatic annotation (unreviewed entries).

Sub-pathway: protein N(6)-(lipoyl)lysine from octanoyl-[acyl-carrier-protein]
Step 1 of 2: lipoyl(octanoyl) transferase (EC 2.3.1.181). Genes: lipB (SAMN04488105_101189, A0A1G7AIV8)
  octanoyl-[ACP] + L-lysyl-[protein] = N(6)-octanoyl-L-lysyl-[protein] + holo-[ACP] + H(+) [RHEA:17665]
Step 2 of 2: lipoyl synthase (EC 2.8.1.8). Genes: lipA (SAMN04488105_11767, A0A1G7K6Q9)
  [[Fe-S] cluster scaffold protein carrying a second [4Fe-4S](2+) cluster] + N(6)-octanoyl-L-lysyl-[protein] + 2 oxidized [2Fe-2S]-[ferredoxin] + 2 S-adenosyl-L-methionine + 4 H(+) = [[Fe-S] cluster scaffold protein] + N(6)-[(R)-dihydrolipoyl]-L-lysyl-[protein] + 4 Fe(3+) + 2 hydrogen sulfide + 2 5'-deoxyadenosine + 2 L-methionine + 2 reduced [2Fe-2S]-[ferredoxin] [RHEA:16585]
